One subsystem of EMBL GEMs Polaribacter irgensii 23 P, a genome-scale metabolic model of Polaribacter irgensii 23 P: 7 reactions and 7 genes.
The model file names no subsystems; reactions are grouped by the subsystem or pathway that their identifiers have in BiGG, VMH, KEGG or MetaCyc, so a group may be only a fragment of its pathway.

- Alpha-D-Ribose 5-phosphate ⇌ D-Ribulose 5-phosphate in the cytosol. Ribose-5-phosphate isomerase (EC 5.3.1.6), encoded by WP_004569412.1.
- D-Ribulose 5-phosphate ⇌ D-Xylulose 5-phosphate in the cytosol. Ribulose 5-phosphate 3-epimerase (EC 5.1.3.1), encoded by WP_004569074.1.
- Alpha-D-Ribose 5-phosphate + D-Xylulose 5-phosphate ⇌ Glyceraldehyde 3-phosphate + Sedoheptulose 7-phosphate in the cytosol. Transketolase (EC 2.2.1.1), encoded by WP_004570555.1 and WP_004570566.1.
- Glyceraldehyde 3-phosphate + Sedoheptulose 7-phosphate ⇌ D-Erythrose 4-phosphate + D-Fructose 6-phosphate in the cytosol. Transaldolase (EC 2.2.1.2), encoded by WP_004570357.1.
- Sedoheptulose 1,7-bisphosphate ⇌ Dihydroxyacetone phosphate + D-Erythrose 4-phosphate in the cytosol. Sedoheptulose 1,7-bisphosphate D-glyceraldehyde-3-phosphate-lyase (EC 4.1.2.13), encoded by WP_004569773.1.
- D-Erythrose 4-phosphate + D-Xylulose 5-phosphate ⇌ D-Fructose 6-phosphate + Glyceraldehyde 3-phosphate in the cytosol. Transketolase (EC 2.2.1.1), encoded by WP_004570555.1 and WP_004570566.1.
- ATP + Sedoheptulose 7-phosphate → ADP + H+ + Sedoheptulose 1,7-bisphosphate in the cytosol. Phosphofructokinase (s7p) (EC 2.7.1.11), encoded by WP_004568690.1.

Subsystem: Pentose phosphate pathway